Target: A6IRZ8
Organism: Rattus norvegicus (translated from human by orthology)
Evidence: text mining, prediction, high-throughput screens or automatic expansion of pathway diagrams; not curated as such by hand
Identifier: A6IRZ8

Text-mined or predicted regulation:
1. E2f4 regulates transcription of A6IRZ8 [ARACNe-GTEx, HTRIdb, PAZAR, DoRothEA confidence D; PMID 17531812]
2. Transcription factors without a cited paper, each regulates transcription of A6IRZ8: Ets1 [PAZAR, DoRothEA confidence D]; Nr1h3 [ReMap, DoRothEA confidence D]